Coenzyme A biosynthesis in Allofranklinella schreckenbergeri

Class: Cofactor biosynthesis. Proteins placed by automatic annotation (unreviewed entries).

Sub-pathway: CoA from (R)-pantothenate
Step 1 of 5: pantothenate kinase (EC 2.7.1.33). Genes: coaX (EBQ25_09605, A0A3M6PY03)
  (R)-pantothenate + ATP = (R)-4'-phosphopantothenate + ADP + H(+) [RHEA:16373]
Step 3 of 5: phosphopantothenoylcysteine decarboxylase (EC 4.1.1.36); phosphopantothenate--cysteine ligase (CTP) (EC 6.3.2.5). Genes: coaBC (EBQ25_03635, A0A3M6QGA0)
  N-[(R)-4-phosphopantothenoyl]-L-cysteine + H(+) = (R)-4'-phosphopantetheine + CO2 [RHEA:16793]
  (R)-4'-phosphopantothenate + L-cysteine + CTP = N-[(R)-4-phosphopantothenoyl]-L-cysteine + CMP + diphosphate + H(+) [RHEA:19397]
Step 4 of 5: pantetheine-phosphate adenylyltransferase (EC 2.7.7.3). Genes: coaD (EBQ25_01330, A0A3M6QIH6)
  (R)-4'-phosphopantetheine + ATP + H(+) = 3'-dephospho-CoA + diphosphate [RHEA:19801]
Step 5 of 5: dephospho-CoA kinase (EC 2.7.1.24). Genes: coaE (EBQ25_09180, A0A3M6Q7R8)
  3'-dephospho-CoA + ATP = ADP + CoA + H(+) [RHEA:18245]
